cokagem C.okamuranus carotenoid curated: pyruvate fermentation to butanoate
Organism: Cladosiphon okamuranus
5 reactions and 22 genes.

1. pyruvate oxidoreductase
   2 an oxidized ferredoxin [iron-sulfur] cluster + pyruvate + CoA ⇌ acetyl-CoA + H+ + CO2 + 2 a reduced ferredoxin [iron-sulfur] cluster  (cytosol)
   Genes: (g6722.t1) or (g16637.t1) or (g14829.t1)

2. acetyl-CoA acetyltransferase
   2 acetyl-CoA ⇌ acetoacetyl-CoA + CoA  (cytosol)
   Genes: (g14099.t1) or (g7984.t1) or (g13201.t1)

3. (S)-3-hydroxybutanoyl-CoA dehydrogeanse
   (S)-3-hydroxybutanoyl-CoA + NAD+ ⇌ H+ + NADH + acetoacetyl-CoA  (cytosol)
   Genes: (g3371.t1) or (g12553.t1) or (g3527.t1) or (g7899.t1) or (g17267.t1) or (g14423.t1) or (g10833.t1) or (g10495.t1) or (g10495.t2) or (g3370.t1)

4. (S)-3-hydroxybutanoyl-CoA dehydrogenase
   (S)-3-hydroxybutanoyl-CoA ⇌ H2O + crotonyl-CoA  (cytosol)
   Genes: (g10495.t1) or (g10495.t2) or (g3370.t1) or (g13924.t1) or (g13924.t2) or (g15746.t1) or (g14423.t1) or (g3371.t1)

5. butanoyl-CoA dehydrogenase
   crotonyl-CoA + a reduced electron-transfer flavoprotein → H+ + an oxidized electron-transfer flavoprotein + butanoyl-CoA  (cytosol)
   Genes: (g18806.t1) or (g18806.t3) or (g18806.t2)